One subsystem of EMBL GEMs Aeromonas eucrenophila CECT 4224, a genome-scale metabolic model of Aeromonas eucrenophila CECT 4224: 11 reactions and 9 genes.
The model file names no subsystems; reactions are grouped by the subsystem or pathway that their identifiers have in BiGG, VMH, KEGG or MetaCyc, so a group may be only a fragment of its pathway.

1. Murein D,D-carboxypeptidase (murein5p3p) (periplasm), EC 3.4.16.4
   H2O + Two linked disacharide pentapeptide and tripeptide murein units (uncrosslinked, middle of chain) → D-Alanine + Two linked disacharide tetrapeptide and tripeptide murein units (uncrosslinked, middle of chain)  (periplasm)
   Genes: WP_042641633.1 or WP_042644061.1

2. Murein L,D-carboxypeptidase (murein4p3p) (periplasm), EC 3.4.17.13
   H2O + Two linked disacharide tetrapeptide and tripeptide murein units (uncrosslinked, middle of chain) → D-Alanine + Two linked disacharide tripeptide murein units (uncrosslinked, middle of chain)  (periplasm)

3. Murein polymerizing transglycosylase
   2 Undecaprenyl-diphospho-N-acetylmuramoyl-(N-acetylglucosamine)-L-ala-D-glu-meso-2,6-diaminopimeloyl-D-ala-D-ala [cytosol] → 2 H+ [cytosol] + 2 Undecaprenyl diphosphate [cytosol] + Two linked disacharide pentapeptide murein units (uncrosslinked, middle of chain) [periplasm]
   Genes: WP_042643525.1 or WP_042643968.1 or WP_082041548.1 or (WP_042643315.1 and WP_042643525.1) or (WP_042643315.1 and WP_042643968.1) or (WP_042643315.1 and WP_082041548.1)

4. Murein crosslinking transpeptidase 1A:(A2pm->D-ala) (periplasm)
   Two linked disacharide pentapeptide murein units (uncrosslinked, middle of chain) → D-Alanine + Two disacharide linked murein units, pentapeptide crosslinked tetrapeptide (A2pm->D-ala) (middle of chain)  (periplasm)
   Genes: WP_042641296.1 or WP_042643525.1 or WP_042643968.1 or WP_042644055.1

5. Murein D,D-carboxypeptidase (murein5px4p) (periplasm), EC 3.4.16.4
   H2O + Two disacharide linked murein units, pentapeptide crosslinked tetrapeptide (A2pm->D-ala) (middle of chain) → D-Alanine + Two disacharide linked murein units, tetrapeptide corsslinked tetrapeptide (A2pm->D-ala) (middle of chain)  (periplasm)
   Genes: WP_042641633.1 or WP_042644061.1

6. Murein crosslinking transpeptidase 1B:(A2pm->A2pm) (periplasm)
   Two linked disacharide pentapeptide murein units (uncrosslinked, middle of chain) → D-Alanyl-D-alanine + Two disacharide linked murein units, pentapeptide corsslinked tripeptide (A2pm->A2pm) (middle of chain)  (periplasm)
   Genes: WP_042643525.1 or WP_042643968.1

7. Murein D,D-carboxypeptidase (murein5p5p) (periplasm), EC 3.4.16.4
   H2O + Two linked disacharide pentapeptide murein units (uncrosslinked, middle of chain) → D-Alanine + Two linked disacharide pentapeptide and tetrapeptide murein units (uncrosslinked, middle of chain)  (periplasm)
   Genes: WP_042641633.1 or WP_042644061.1

8. Murein D,D-carboxypeptidase (murein5p4p) (periplasm), EC 3.4.16.4
   H2O + Two linked disacharide pentapeptide and tetrapeptide murein units (uncrosslinked, middle of chain) → D-Alanine + Two linked disacharide tetrapeptide murein units (uncrosslinked, middle of chain)  (periplasm)
   Genes: WP_042641633.1 or WP_042644061.1

9. Murein polymerizing transglycosylase 2 (three linked units)
   Undecaprenyl-diphospho-N-acetylmuramoyl-(N-acetylglucosamine)-L-ala-D-glu-meso-2,6-diaminopimeloyl-D-ala-D-ala [cytosol] + Two linked disacharide pentapeptide murein units (uncrosslinked, middle of chain) [periplasm] → H+ [cytosol] + Undecaprenyl diphosphate [cytosol] + Three linked disacharide pentapeptide murein units (uncrosslinked, middle of chain) [periplasm]
   Genes: WP_042638476.1 or WP_042643525.1 or WP_042643968.1 or WP_082041548.1 or (WP_042643315.1 and WP_042643525.1) or (WP_042643315.1 and WP_042643968.1) or (WP_042643315.1 and WP_082041548.1)

10. Murein crosslinking transpeptidase 1A:(A2pm->D-ala) (periplasm)
   Three linked disacharide pentapeptide murein units (uncrosslinked, middle of chain) → 2 D-Alanine + Three disacharide linked murein units (pentapeptide crosslinked tetrapeptide (A2pm->D-ala) tetrapeptide corsslinked tetrapeptide (A2pm->D-ala)) (middle of chain)  (periplasm)
   Genes: WP_042641296.1 or WP_042643525.1 or WP_042643968.1 or WP_042644055.1

11. Murein D,D-carboxypeptidase (murein5px4px4p) (periplasm), EC 3.4.16.4
   H2O + Three disacharide linked murein units (pentapeptide crosslinked tetrapeptide (A2pm->D-ala) tetrapeptide corsslinked tetrapeptide (A2pm->D-ala)) (middle of chain) → D-Alanine + Three disacharide linked murein units (tetrapeptide crosslinked tetrapeptide (A2pm->D-ala) & tetrapeptide corsslinked tetrapeptide (A2pm->D-ala)) (middle of chain)  (periplasm)
   Genes: WP_042641633.1 or WP_042644061.1

Subsystem: Murein Biosynthesis